Fatty acid beta-oxidation in Glonium stellatum

Class: Lipid metabolism. Proteins placed by automatic annotation (unreviewed entries).

Member: enoyl-CoA hydratase 2 (EC 4.2.1.119); (3R)-hydroxyacyl-CoA dehydrogenase (EC 1.1.1.n12). Genes: AOQ84DRAFT_387492 (A0A8E2F505)
  a (3R)-3-hydroxyacyl-CoA = a (2E)-enoyl-CoA + H2O [RHEA:26526]
  a (3R)-3-hydroxyacyl-CoA + NAD(+) = a 3-oxoacyl-CoA + NADH + H(+) [RHEA:32711]
Other members. Genes: AOQ84DRAFT_160947 (A0A8E2F7Z7)
